MapMan bin: DNA damage response > homologous recombination repair (HR) > single-strand annealing (SSA) pathway > protein factor (XRCC2)
Species: Oryza sativa Japonica Group
Database: MapMan bin assignment (MapMan store resource 541)
Identifier: 14.3.6.3
Parent bin: DNA damage response > homologous recombination repair (HR) > single-strand annealing (SSA) pathway

Genes assigned to this bin (1):
- LOC_Os01g64990
